One subsystem of EMBL GEMs Ramlibacter tataouinensis 5 10, a genome-scale metabolic model of Ramlibacter tataouinensis 5 10: 3 reactions and 3 genes.
The model file names no subsystems; reactions are grouped by the subsystem or pathway that their identifiers have in BiGG, VMH, KEGG or MetaCyc, so a group may be only a fragment of its pathway.

- 2 Glyoxylate + H+ -> 2-Hydroxy-3-oxopropanoate + CO2 in the cytosol. Glyoxalate carboligase (EC 4.1.1.47), encoded by WP_061503781.1.
- Glyoxylate + H+ + NADH -> Glycolate + NAD+ in the cytosol. Glycolate dehydrogenase (NAD) (EC 1.1.1.79), encoded by WP_061502843.1 or WP_061503815.1.
- Glyoxylate + H+ + NADPH -> Glycolate + NADP+ in the cytosol. Glycolate dehydrogenase (NADP) (EC 1.1.1.79), encoded by WP_061502843.1 or WP_061503815.1.

Subsystem: Glyoxylate Metabolism